CTP biosynthesis via salvage pathway in Vibrio sagamiensis NBRC 104589

Class: Pyrimidine metabolism. Proteins placed by automatic annotation (unreviewed entries).

Sub-pathway: CTP from cytidine
Step 1 of 3: uridine/cytidine kinase (EC 2.7.1.48). Genes: udk (VSA01S_24610, A0A511QGB6)
  cytidine + ATP = CMP + ADP + H(+) [RHEA:24674]
  uridine + ATP = UMP + ADP + H(+) [RHEA:16825]
